# Parkinson disease - Rousettus aegyptiacus (Egyptian rousette)
KEGG pathway ray05012
Organism: Rousettus aegyptiacus (Egyptian rousette) (Eukaryotes > Animals > Mammals > Chiroptera)
Projected from a reference pathway through KEGG orthologs, so not all of it need apply to this organism.
Class: Human Diseases > Neurodegenerative disease

Parkinson disease (PD) is a progressive neurodegenerative movement disorder that results primarily from the death of dopaminergic (DA) neurons in the substantia nigra pars compacta (SNc). Both environmental factors and mutations in familial PD-linked genes such as SNCA, Parkin, DJ-1, PINK1 and LRRK2 are associated with PD pathogenesis. These pathogenic mutations and environmental factors are known to cause disease due to oxidative stress, intracellular Ca2+ homeostasis impairment, mitochondrial dysfunctions and altered protein handling compromising key roles of DA neuronal function and survival. The demise of DA neurons located in the SNc leads to a drop in the dopaminergic input to the striatum, which is hypothesized to impede movement by inducing hypo and hyper activity in striatal spiny projection neurons (SPNs) of the direct (dSPNs) and indirect (iSPNs) pathways in the basal ganglia, respectively.

Interactions and regulation (reference wiring, genes placed by orthology):
- Key: -> activation, -| inhibition, => induced expression, =| repressed expression, --- binding, -+- dissociation, ..> indirect effect, -/- lost interaction, ... state change.
- UBA1 group (UBA1, UBA7, 107504733 [UBE1], 107504734 [UBE1], 107508185 [UBE1], 107510026 [UBE1]) --- UBA52 group (UBA52, RPS27A, UBB, 107503842 [RP-L40e], 107497131 [RP-S27Ae])
- PRKN -/- UBE2L3/UBE2L6; the complex of PSMA6 group (PSMA6, PSMA2, PSMA4, PSMA7, PSMA8, PSMA5, PSMA1, PSMA3, PSMB6, PSMB7, PSMB3, PSMB2, PSMB5, PSMB1, PSMB4) + PSMC2 group (PSMC2, PSMC1, PSMC4, PSMC6, PSMC3, PSMC5, PSMD2, PSMD1, PSMD3, PSMD9, PSMD12, PSMD11, PSMD6, PSMD7, PSMD13, PSMD4, PSMD14, PSMD8, ADRM1, SEM1); SNCA; GPR37; SEPTIN5; SNCAIP
- UBE2L3/UBE2L6 --- UBA52 group
- UBA52 group --- UBA52 group
- SNCA -| the complex of PSMA6 group + PSMC2 group
- SNCA -| HSPA5
- HSPA5 -| ATF6; ERN1; EIF2AK3
- ATF6 => DDIT3
- EIF2AK3 -> EIF2S1
- EIF2S1 -> ATF4
- ATF4 => DDIT3
- ERN1 -> XBP1
- Adenosine -> ADORA2A
- ADORA2A -> GNAL/GNAS/107500068 [GNAS]
- GNAL/GNAS/107500068 [GNAS] -> ADCY5
- ADCY5 -> 3',5'-Cyclic AMP
- 3',5'-Cyclic AMP -> PRKACA/PRKACB
- Calcium cation -> CALM2 group (CALM2, CALML4, CALM1, CALM3, 107501627 [CALM])
- CALM2 group -> CAMK2D group (CAMK2D, CAMK2B, CAMK2A, CAMK2G)
- CAMK2D group -> MAPT (phosphorylation)
- PRKN -> PLCG1
- PLCG1 -> D-myo-Inositol 1,4,5-trisphosphate; Diacylglycerol
- D-myo-Inositol 1,4,5-trisphosphate -> ITPR1/ITPR2/ITPR3
- ITPR1/ITPR2/ITPR3 -> Calcium cation
- PRKN -/- MAOB/107498765 [MAO]/107498766 [MAO]
- SNCA -/- TH
- Dopamine -/- DRD2; DRD1
- DRD2 -/- GNAI3/GNAI1/GNAI2
- GNAI3/GNAI1/GNAI2 -/- ADCY5
- DRD1 -/- GNAL/GNAS/107500068 [GNAS]
- GNAL/GNAS/107500068 [GNAS] -/- ADCY5
- ADCY5 -/- 3',5'-Cyclic AMP
- 3',5'-Cyclic AMP -/- PRKACA/PRKACB
- SNCA -| SLC18A1/SLC18A2
- Rotenone -| ND1 group (ND1, ND2, ND3, ND4, ND4L, ND5, ND6, NDUFV1, NDUFV2, NDUFV3, NDUFA2, NDUFA3, COXFA4, COXFA4L2, NDUFA5, NDUFA6, NDUFA7, NDUFA8, NDUFA9, NDUFA10, NDUFAB1, NDUFA11, NDUFA12, NDUFA13, NDUFB1, NDUFB2, NDUFB3, NDUFB4, NDUFB5, NDUFB6, NDUFB7, NDUFB8, NDUFB9, NDUFB10, NDUFB11, NDUFS1, NDUFS2, NDUFS3, NDUFS4, NDUFS5, NDUFS6, NDUFS7, NDUFS8, NDUFC1, NDUFC2)
- Manganese -| SDHA group (SDHA, SDHB, SDHC, SDHD)
- 1-Methyl-4-phenylpyridinium -| ND1 group
- PINK1 -| ND1 group
- SNCA -| ND1 group
- Calcium cation -> VDAC1 group (VDAC1, SLC25A31, SLC25A4, SLC25A5, SLC25A6, PPIF, VDAC2, VDAC3, 107498648 [SLC25A4S])
- VDAC1 group -> 107518128 [CYC]
- 107518128 [CYC] -> CASP9
- CASP9 -> CASP3
- TRAP1 -| 107518128 [CYC]
- PINK1 -/- HTRA2
- HTRA2 -| 107518128 [CYC]
- APAF1 -> CASP9
- Maneb -| CYTB group (CYTB, 107515880 [UQCRFS1], 107503471 [CYC1], 107513320 [QCR1], 107516078 [QCR2], 107517907 [QCR6], 107500346 [QCR7], 107497034 [QCR8], 107520492 [QCR9], 107500917 [QCR10])
- PINK1 -/- PRKN
- PRKN -/- MFN1/MFN2/107507537 [MFN2]
- PARK7 -/- BCL2L1
- BCL2L1 -/- BAX
- BAX -> 107518128 [CYC]
- PRKN -/- BAX
- SNCA -| KIF5C group (KIF5C, KIF5B, KIF5A, KLC3, KLC2, KLC1, KLC4)
- TUBA8 group (TUBA8, 107516782 [TUBA], 107497847 [TUBA], 107497857 [TUBA], 107514242 [TUBA], 107514243 [TUBA], 107516732 [TUBA]) --- TUBB4B group (TUBB4B, TUBB4A, TUBB2A, TUBB2B, TUBB1, TUBB6, TUBB, 107502098 [TUBB])
- Reactive oxygen species -| KEAP1; TXN/TXN2/107519554 [TXN]
- TXN/TXN2/107519554 [TXN] -| the complex of DAXX + MAP3K5
- the complex of DAXX + MAP3K5 -> MAPK9/MAPK8/MAPK10
- KEAP1 -| NFE2L2
- NFE2L2 => TXN/TXN2/107519554 [TXN]
- DAXX -/- PARK7; TP53
- PARK7 -/- the complex of DAXX + MAP3K5; NFE2L2; TP53
- TP53 => DUSP1

Genes:
- ADORA2A (107500692): adenosine receptor A2a [K04266]
- GNAL (107497716): guanine nucleotide-binding protein G(olf) subunit alpha isoform X1 [K04633]
- 107500068: neuroendocrine secretory protein 55-like [K04632]
- GNAS (107500067): guanine nucleotide-binding protein G(s) subunit alpha isoform X1 [K04632]
- DRD2 (107512952): D(2) dopamine receptor [K04145]
- GNAI3 (107516134): guanine nucleotide-binding protein G(i) subunit alpha [K04630]
- GNAI1 (107518173): guanine nucleotide-binding protein G(i) subunit alpha-1 [K04630]
- GNAI2 (107513376): guanine nucleotide-binding protein G(i) subunit alpha-2 [K04630]
- ADCY5 (107518038): adenylate cyclase type 5 isoform X1 [K08045; EC 4.6.1.1]
- PRKACA (107519437): cAMP-dependent protein kinase catalytic subunit alpha [K04345; EC 2.7.11.11]
- PRKACB (107511590): cAMP-dependent protein kinase catalytic subunit beta isoform X1 [K04345; EC 2.7.11.11]
- DRD1 (107515942): D(1A) dopamine receptor [K04144]
- 107504733: LOW QUALITY PROTEIN: ubiquitin-like modifier-activating enzyme 1 [K03178; EC 6.2.1.45]
- 107504734: LOW QUALITY PROTEIN: ubiquitin-like modifier-activating enzyme 1 [K03178; EC 6.2.1.45]
- 107508185: ubiquitin-like modifier-activating enzyme 1 isoform X1 [K03178; EC 6.2.1.45]
- 107510026: ubiquitin-like modifier-activating enzyme 1 isoform X1 [K03178; EC 6.2.1.45]
- UBA1 (107501538): ubiquitin-like modifier-activating enzyme 1 [K03178; EC 6.2.1.45]
- UBA7 (107513363): ubiquitin-like modifier-activating enzyme 7 isoform X1 [K10698; EC 6.2.1.45]
- UBA52 (107503736): ubiquitin-60S ribosomal protein L40 [K02927]
- 107503842: LOW QUALITY PROTEIN: ubiquitin-like [K02927]
- RPS27A (107519689): ubiquitin-40S ribosomal protein S27a [K02977]
- 107497131: ubiquitin-60S ribosomal protein L40-like [K02977]
- UBB (107511054): polyubiquitin-B isoform X2 [K08770]
- UBE2L3 (107497851): ubiquitin-conjugating enzyme E2 L3 isoform X1 [K04552; EC 2.3.2.23]
- UBE2L6 (107518415): ubiquitin/ISG15-conjugating enzyme E2 L6 [K04553; EC 2.3.2.23]
- UBE2J2 (107510708): ubiquitin-conjugating enzyme E2 J2 [K04554; EC 2.3.2.23]
- UBE2J1 (107508661): ubiquitin-conjugating enzyme E2 J1 [K10578; EC 2.3.2.23]
- UBE2G2 (107510209): ubiquitin-conjugating enzyme E2 G2 isoform X1 [K04555; EC 2.3.2.23]
- UBE2G1 (107507665): ubiquitin-conjugating enzyme E2 G1 [K10575; EC 2.3.2.23]
- PRKN (107501685): E3 ubiquitin-protein ligase parkin isoform X1 [K04556; EC 2.3.2.31]
- SNCA (107518942): alpha-synuclein [K04528]
- GPR37 (107500221): prosaposin receptor GPR37 [K04243]
- SEPTIN5 (107521865): septin-5 isoform X1 [K04557]
- SNCAIP (107511144): synphilin-1 isoform X1 [K04558]
- PSMA6 (107514414): proteasome subunit alpha type-6 [K02730; EC 3.4.25.1]
- PSMA2 (107497282): proteasome subunit alpha type-2 [K02726; EC 3.4.25.1]
- PSMA4 (107500521): proteasome subunit alpha type-4 [K02728; EC 3.4.25.1]
- PSMA7 (107503668): proteasome subunit alpha type-7 isoform X1 [K02731; EC 3.4.25.1]
- PSMA8 (107518428): proteasome subunit alpha-type 8 [K02731; EC 3.4.25.1]
- PSMA5 (107516149): proteasome subunit alpha type-5 [K02729; EC 3.4.25.1]
- PSMA1 (107519400): proteasome subunit alpha type-1 [K02725; EC 3.4.25.1]
- PSMA3 (107502125): proteasome subunit alpha type-3 [K02727; EC 3.4.25.1]
- PSMB6 (107509459): proteasome subunit beta type-6 [K02738; EC 3.4.25.1]
- PSMB7 (107506651): proteasome subunit beta type-7 [K02739; EC 3.4.25.1]
- PSMB3 (107520678): proteasome subunit beta type-3 [K02735; EC 3.4.25.1]
- PSMB2 (107512091): proteasome subunit beta type-2 [K02734; EC 3.4.25.1]
- PSMB5 (107498041): proteasome subunit beta type-5 [K02737; EC 3.4.25.1]
- PSMB1 (107500159): proteasome subunit beta type-1 [K02732; EC 3.4.25.1]
- PSMB4 (107499048): proteasome subunit beta type-4 [K02736; EC 3.4.25.1]
- PSMC2 (107511508): 26S proteasome regulatory subunit 7 [K03061]
- PSMC1 (107515474): 26S proteasome regulatory subunit 4 [K03062]
- PSMC4 (107521811): 26S proteasome regulatory subunit 6B [K03063]
- PSMC6 (107498130): 26S proteasome regulatory subunit 10B [K03064]
- PSMC3 (107511840): 26S proteasome regulatory subunit 6A [K03065]
- PSMC5 (107501981): 26S proteasome regulatory subunit 8 isoform X1 [K03066]
- PSMD2 (107504916): 26S proteasome non-ATPase regulatory subunit 2 [K03028]
- PSMD1 (107504976): 26S proteasome non-ATPase regulatory subunit 1 isoform X1 [K03032]
- PSMD3 (107520710): 26S proteasome non-ATPase regulatory subunit 3 [K03033]
- PSMD9 (107515236): 26S proteasome non-ATPase regulatory subunit 9 isoform X1 [K06693]
- PSMD12 (107502179): 26S proteasome non-ATPase regulatory subunit 12 [K03035]
- PSMD11 (107514642): 26S proteasome non-ATPase regulatory subunit 11 [K03036]
- PSMD6 (107513474): 26S proteasome non-ATPase regulatory subunit 6 [K03037]
- PSMD7 (107511919): 26S proteasome non-ATPase regulatory subunit 7 [K03038]
- PSMD13 (107506504): 26S proteasome non-ATPase regulatory subunit 13 isoform X1 [K03039]
- PSMD4 (107498998): 26S proteasome non-ATPase regulatory subunit 4 isoform X1 [K03029]
- PSMD14 (107508548): 26S proteasome non-ATPase regulatory subunit 14 [K03030]
- PSMD14 (107499882): 26S proteasome non-ATPase regulatory subunit 14 [K03030]
- PSMD8 (107520970): 26S proteasome non-ATPase regulatory subunit 8 isoform X2 [K03031]
- ADRM1 (107503669): proteasomal ubiquitin receptor ADRM1 [K06691]
- SEM1 (107504477): 26S proteasome complex subunit SEM1 [K10881]
- UCHL1 (107518760): ubiquitin carboxyl-terminal hydrolase isozyme L1 [K05611; EC 3.4.19.12]
- CALM2 (107509556): calmodulin-2 [K02183]
- CALML4 (107508927): calmodulin-like protein 4 isoform X2 [K02183]
- CALM1 (107515457): calmodulin-1 [K02183]
- CALM3 (107516034): calmodulin-3 [K02183]
- 107501627: calmodulin-like protein 5 [K02183]
- CAMK2D (107510894): calcium/calmodulin-dependent protein kinase type II subunit delta isoform X1 [K04515; EC 2.7.11.17]
- CAMK2B (107512385): calcium/calmodulin-dependent protein kinase type II subunit beta isoform X1 [K04515; EC 2.7.11.17]
- CAMK2A (107497167): calcium/calmodulin-dependent protein kinase type II subunit alpha isoform X1 [K04515; EC 2.7.11.17]
- CAMK2G (107498266): calcium/calmodulin-dependent protein kinase type II subunit gamma isoform X1 [K04515; EC 2.7.11.17]
- MAPT (107508176): microtubule-associated protein tau isoform X1 [K04380]
- RYR3 (107518789): ryanodine receptor 3 [K04963]
- ITPR1 (107504134): inositol 1,4,5-trisphosphate receptor type 1 isoform X1 [K04958]
- ITPR2 (107497427): inositol 1,4,5-trisphosphate receptor type 2 isoform X1 [K04959]
- ITPR3 (107511965): inositol 1,4,5-trisphosphate receptor type 3 isoform X1 [K04960]
- PLCG1 (107506741): 1-phosphatidylinositol 4,5-bisphosphate phosphodiesterase gamma-1 isoform X1 [K01116; EC 3.1.4.11]
- HSPA5 (107506635): endoplasmic reticulum chaperone BiP [K09490; EC 5.6.1.10]
- ATF6 (107502472): cyclic AMP-dependent transcription factor ATF-6 alpha [K09054]
- DDIT3 (107501502): DNA damage-inducible transcript 3 protein [K04452]
- ERN1 (107502023): serine/threonine-protein kinase/endoribonuclease IRE1 isoform X1 [K08852; EC 2.7.11.1, 3.1.26.-]
- XBP1 (107520486): LOW QUALITY PROTEIN: X-box-binding protein 1 [K09027]
- EIF2AK3 (107512376): eukaryotic translation initiation factor 2-alpha kinase 3 isoform X1 [K08860; EC 2.7.11.1]
- EIF2S1 (107503258): eukaryotic translation initiation factor 2 subunit 1 [K03237]
- ATF4 (107500816): cyclic AMP-dependent transcription factor ATF-4 [K04374]
- TH (107513264): tyrosine 3-monooxygenase isoform X1 [K00501; EC 1.14.16.2]
- MAOB (107506380): amine oxidase [flavin-containing] B [K00274; EC 1.4.3.4]
- 107498765: amine oxidase [flavin-containing] A [K00274; EC 1.4.3.4]
- 107498766: amine oxidase [flavin-containing] A-like isoform X1 [K00274; EC 1.4.3.4]
- SLC6A3 (107499955): sodium-dependent dopamine transporter [K05036]
- SLC18A1 (107503755): chromaffin granule amine transporter [K08155]
- SLC18A2 (107509743): synaptic vesicular amine transporter [K08155]
- SLC11A2 (107509802): natural resistance-associated macrophage protein 2 isoform X1 [K21398]
- SLC39A2 (107521095): LOW QUALITY PROTEIN: zinc transporter ZIP2 [K14709]
- SLC39A1 (107509163): zinc transporter ZIP1 [K14709]
- 107513495: zinc transporter ZIP2-like [K14709]
- SLC39A3 (107520142): zinc transporter ZIP3 [K14709]
- SLC39A4 (107503462): LOW QUALITY PROTEIN: zinc transporter ZIP4 [K14710]
- SLC39A5 (107521266): zinc transporter ZIP5 isoform X1 [K14711]
- SLC39A6 (107501297): zinc transporter ZIP6 isoform X1 [K14712]
- SLC39A7 (107511985): zinc transporter SLC39A7 [K14713]
- SLC39A8 (107517910): LOW QUALITY PROTEIN: zinc transporter ZIP8 [K14714]
- SLC39A9 (107503269): zinc transporter ZIP9 isoform X1 [K14715]
- SLC39A10 (107508403): zinc transporter ZIP10 [K14716]
- SLC39A11 (107510268): zinc transporter ZIP11 isoform X1 [K14717]
- SLC39A12 (107513666): zinc transporter ZIP12 isoform X1 [K14718]
- SLC39A13 (107511841): zinc transporter ZIP13 isoform X1 [K14719]
- SLC39A14 (107509228): zinc transporter ZIP14 isoform X1 [K14720]
- ND1 (3666157): NADH dehydrogenase subunit 1 [K03878; EC 7.1.1.2]
- ND2 (3666158): NADH dehydrogenase subunit 2 [K03879; EC 7.1.1.2]
- ND3 (3666159): NADH dehydrogenase subunit 3 [K03880; EC 7.1.1.2]
- ND4 (3666160): NADH dehydrogenase subunit 4 [K03881; EC 7.1.1.2]
- ND4L (3666161): NADH dehydrogenase subunit 4L [K03882; EC 7.1.1.2]
- ND5 (3666162): NADH dehydrogenase subunit 5 [K03883; EC 7.1.1.2]
- ND6 (3666163): NADH dehydrogenase subunit 6 [K03884; EC 7.1.1.2]
- NDUFV1 (107503551): NADH dehydrogenase [ubiquinone] flavoprotein 1, mitochondrial [K03942; EC 7.1.1.2]
- NDUFV2 (107498174): NADH dehydrogenase [ubiquinone] flavoprotein 2, mitochondrial isoform X1 [K03943; EC 7.1.1.2]
- NDUFV3 (107510187): NADH dehydrogenase [ubiquinone] flavoprotein 3, mitochondrial isoform X2 [K03944]
- NDUFA2 (107521562): NADH dehydrogenase [ubiquinone] 1 alpha subcomplex subunit 2 [K03946]
- NDUFA3 (107503054): NADH dehydrogenase [ubiquinone] 1 alpha subcomplex subunit 3 [K03947]
- COXFA4 (107518757): cytochrome c oxidase subunit NDUFA4 [K03948]
- COXFA4L2 (107501488): NADH dehydrogenase [ubiquinone] 1 alpha subcomplex subunit 4-like 2 [K03948]
- NDUFA5 (107500215): NADH dehydrogenase [ubiquinone] 1 alpha subcomplex subunit 5 [K03949]
- NDUFA6 (107505569): NADH dehydrogenase [ubiquinone] 1 alpha subcomplex subunit 6 [K03950]
- NDUFA7 (107519918): NADH dehydrogenase [ubiquinone] 1 alpha subcomplex subunit 7 isoform X1 [K03951]
- NDUFA8 (107516331): NADH dehydrogenase [ubiquinone] 1 alpha subcomplex subunit 8 [K03952]
- NDUFA9 (107513442): NADH dehydrogenase [ubiquinone] 1 alpha subcomplex subunit 9, mitochondrial [K03953]
- NDUFA10 (107510586): NADH dehydrogenase [ubiquinone] 1 alpha subcomplex subunit 10, mitochondrial isoform X2 [K03954]
- NDUFAB1 (107516106): acyl carrier protein, mitochondrial [K03955]
- NDUFA11 (107510995): NADH dehydrogenase [ubiquinone] 1 alpha subcomplex subunit 11 [K03956]
- NDUFA12 (107519774): NADH dehydrogenase [ubiquinone] 1 alpha subcomplex subunit 12 [K11352]
- NDUFA13 (107503701): NADH dehydrogenase [ubiquinone] 1 alpha subcomplex subunit 13 [K11353]
- NDUFB1 (107511238): LOW QUALITY PROTEIN: NADH dehydrogenase [ubiquinone] 1 beta subcomplex subunit 1 [K03957]
- NDUFB2 (107504059): NADH dehydrogenase [ubiquinone] 1 beta subcomplex subunit 2, mitochondrial [K03958]
- NDUFB3 (107503161): NADH dehydrogenase [ubiquinone] 1 beta subcomplex subunit 3 isoform X1 [K03959]
- NDUFB4 (107517762): NADH dehydrogenase [ubiquinone] 1 beta subcomplex subunit 4 [K03960]
- NDUFB5 (107501648): NADH dehydrogenase [ubiquinone] 1 beta subcomplex subunit 5, mitochondrial isoform X1 [K03961]
- NDUFB6 (107502802): NADH dehydrogenase [ubiquinone] 1 beta subcomplex subunit 6 [K03962]
- NDUFB7 (107519420): NADH dehydrogenase [ubiquinone] 1 beta subcomplex subunit 7 [K03963]
- NDUFB8 (107499769): NADH dehydrogenase [ubiquinone] 1 beta subcomplex subunit 8, mitochondrial [K03964]
- NDUFB9 (107521586): NADH dehydrogenase [ubiquinone] 1 beta subcomplex subunit 9 isoform X1 [K03965]
- NDUFB10 (107506067): NADH dehydrogenase [ubiquinone] 1 beta subcomplex subunit 10 [K03966]
- NDUFB11 (107501551): NADH dehydrogenase [ubiquinone] 1 beta subcomplex subunit 11, mitochondrial [K11351]
- NDUFS1 (107505180): NADH-ubiquinone oxidoreductase 75 kDa subunit, mitochondrial isoform X1 [K03934; EC 7.1.1.2]
- NDUFS2 (107504677): NADH dehydrogenase [ubiquinone] iron-sulfur protein 2, mitochondrial [K03935; EC 7.1.1.2]
- NDUFS3 (107511837): NADH dehydrogenase [ubiquinone] iron-sulfur protein 3, mitochondrial [K03936; EC 7.1.1.2]
- NDUFS4 (107509658): NADH dehydrogenase [ubiquinone] iron-sulfur protein 4, mitochondrial [K03937]
- NDUFS5 (107517069): NADH dehydrogenase [ubiquinone] iron-sulfur protein 5 [K03938]
- NDUFS6 (107499974): NADH dehydrogenase [ubiquinone] iron-sulfur protein 6, mitochondrial [K03939]
- NDUFS7 (107500941): NADH dehydrogenase [ubiquinone] iron-sulfur protein 7, mitochondrial [K03940; EC 7.1.1.2]
- NDUFS8 (107503528): NADH dehydrogenase [ubiquinone] iron-sulfur protein 8, mitochondrial [K03941; EC 7.1.1.2]
- NDUFC1 (107515342): NADH dehydrogenase [ubiquinone] 1 subunit C1, mitochondrial [K03967]
- NDUFC2 (107519203): NADH dehydrogenase [ubiquinone] 1 subunit C2 [K03968]
- SDHA (107499960): succinate dehydrogenase [ubiquinone] flavoprotein subunit, mitochondrial isoform X1 [K00234; EC 1.3.5.1]
- SDHB (107501827): succinate dehydrogenase [ubiquinone] iron-sulfur subunit, mitochondrial [K00235; EC 1.3.5.1]
- SDHC (107504683): succinate dehydrogenase cytochrome b560 subunit, mitochondrial isoform X1 [K00236]
- SDHD (107512967): succinate dehydrogenase [ubiquinone] cytochrome b small subunit, mitochondrial isoform X1 [K00237]
- 107515880: cytochrome b-c1 complex subunit Rieske, mitochondrial [K00411; EC 7.1.1.8]
- CYTB (3666156): cytochrome b [K00412]
- 107503471: ubiquinol-cytochrome c reductase cytochrome c1 subunit [K00413]
- 107513320: ubiquinol-cytochrome c reductase core subunit 1 [K00414]
- 107516078: ubiquinol-cytochrome c reductase core subunit 2 [K00415]
- 107517907: ubiquinol-cytochrome c reductase subunit 6 [K00416]
- 107500346: ubiquinol-cytochrome c reductase subunit 7 [K00417]
- 107497034: cytochrome b-c1 complex subunit 8 [K00418]
- 107520492: ubiquinol-cytochrome c reductase subunit 9 [K00419]
- 107500917: ubiquinol-cytochrome c reductase subunit 10 [K00420]
- COX3 (3666155): cytochrome c oxidase subunit III [K02262]
- COX1 (3666153): cytochrome c oxidase subunit I [K02256; EC 7.1.1.9]
- COX2 (3666154): cytochrome c oxidase subunit II [K02261]
- 107502351: cytochrome c oxidase subunit 4 [K02263]
- 107512889: cytochrome c oxidase subunit 4 [K02263]
- 107510524: cytochrome c oxidase subunit 5a [K02264]
- 107509970: cytochrome c oxidase subunit 5b [K02265]
- 107505626: cytochrome c oxidase subunit 6a [K02266]
- 107501251: cytochrome c oxidase subunit 6a [K02266]
- 107513145: LOW QUALITY PROTEIN: cytochrome c oxidase subunit 6B1-like [K02267]
- 107515431: cytochrome c oxidase subunit 6b [K02267]
- 107497665: cytochrome c oxidase subunit 6b [K02267]
- 107511938: LOW QUALITY PROTEIN: cytochrome c oxidase subunit 6C-like [K02268]
- 107507599: cytochrome c oxidase subunit 6c [K02268]
- 107509286: cytochrome c oxidase subunit 7a [K02270]
- COX7A2L (107509593): cytochrome c oxidase subunit 7a [K02270]
- 107497645: cytochrome c oxidase subunit 7a [K02270]
- 107503849: cytochrome c oxidase subunit 7B, mitochondrial [K02271]
- 107519004: cytochrome c oxidase subunit 7b [K02271]
- 107498048: cytochrome c oxidase subunit 7c [K02272]
- 107497080: cytochrome c oxidase subunit 8 [K02273]
- ATP5F1A (107512344): ATP synthase subunit alpha, mitochondrial [K02132]
- ATP5F1B (107521221): ATP synthase subunit beta, mitochondrial [K02133; EC 7.1.2.2]
- ATP5F1C (107505971): ATP synthase subunit gamma, mitochondrial isoform X1 [K02136]
- ATP5F1D (107500926): ATP synthase subunit delta, mitochondrial [K02134]
- ATP5F1E (107500091): ATP synthase subunit epsilon, mitochondrial [K02135]
- ATP6 (3666151): ATP synthase F0 subunit 6 [K02126]
- ATP5PB (107516139): ATP synthase F(0) complex subunit B1, mitochondrial [K02127]
- ATP5MC2 (107509866): ATP synthase F(0) complex subunit C2, mitochondrial isoform X1 [K02128]
- ATP5MC3 (107504969): ATP synthase F(0) complex subunit C3, mitochondrial [K02128]
- ATP5PD (107503791): ATP synthase subunit d, mitochondrial [K02138]
- ATP5PO (107520368): ATP synthase subunit O, mitochondrial [K02137]
- ATP5PF (107508540): ATP synthase-coupling factor 6, mitochondrial isoform X2 [K02131]
- ATP8 (3666152): ATP synthase F0 subunit 8 [K02125]
- PINK1 (107513041): serine/threonine-protein kinase PINK1, mitochondrial [K05688; EC 2.7.11.1]
- MCU (107516793): calcium uniporter protein, mitochondrial [K20858]
- LRRK2 (107514208): leucine-rich repeat serine/threonine-protein kinase 2 isoform X1 [K08844; EC 2.7.11.1]
- HTRA2 (107502930): serine protease HTRA2, mitochondrial [K08669; EC 3.4.21.108]
- TRAP1 (107521666): heat shock protein 75 kDa, mitochondrial [K09488]
- VDAC1 (107506795): voltage-dependent anion-selective channel protein 1 [K05862]
- VDAC2 (107518519): voltage-dependent anion-selective channel protein 2 [K15040]
- VDAC3 (107501347): voltage-dependent anion-selective channel protein 3 isoform X1 [K15041]
- SLC25A31 (107512501): ADP/ATP translocase 4 [K05863]
- SLC25A4 (107510449): ADP/ATP translocase 1 [K05863]
- SLC25A5 (107506524): ADP/ATP translocase 2 [K05863]
- SLC25A6 (107512547): ADP/ATP translocase 3 [K05863]
- 107498648: ADP/ATP translocase 3-like [K05863]
- PPIF (107520810): peptidyl-prolyl cis-trans isomerase F, mitochondrial [K09565; EC 5.2.1.8]
- 107518128: cytochrome c [K08738]
- APAF1 (107517482): apoptotic protease-activating factor 1 [K02084]
- CASP9 (107501830): caspase-9 [K04399; EC 3.4.22.62]
- CASP3 (107510456): caspase-3 [K02187; EC 3.4.22.56]
- PARK7 (107517703): protein deglycase DJ-1 [K05687; EC 3.5.1.124]
- BCL2L1 (107512887): bcl-2-like protein 1 isoform X1 [K04570]
- BAX (107498831): apoptosis regulator BAX isoform X1 [K02159]
- MFN1 (107518226): mitofusin-1 [K21356; EC 3.6.5.-]
- MFN2 (107513128): mitofusin-2 [K06030; EC 3.6.5.-]
- 107507537: mitofusin-2-like [K06030; EC 3.6.5.-]
- KIF5C (107513931): kinesin heavy chain [K10396; EC 5.6.1.3]
- KIF5B (107518439): kinesin-1 heavy chain [K10396; EC 5.6.1.3]
- KIF5A (107501516): kinesin heavy chain isoform X1 [K10396; EC 5.6.1.3]
- KLC3 (107513627): kinesin light chain 3 [K10407]
- KLC2 (107497533): kinesin light chain 2 [K10407]
- KLC1 (107498378): kinesin light chain 1 isoform X1 [K10407]
- KLC4 (107501964): kinesin light chain 4 isoform X1 [K10407]
- 107516782: tubulin alpha-1B chain-like [K07374]
- TUBA8 (107500328): tubulin alpha-8 chain isoform X1 [K07374]
- 107497847: LOW QUALITY PROTEIN: tubulin alpha-3 chain-like [K07374]
- 107497857: tubulin alpha-3 chain-like [K07374]
- 107514242: tubulin alpha-1A chain isoform X1 [K07374]
- 107514243: tubulin alpha-1C chain [K07374]
- 107516732: tubulin alpha-4A chain isoform X1 [K07374]
- 107502098: tubulin beta-3 chain [K07375]
- TUBB4B (107503105): tubulin beta-4B chain [K07375]
- TUBB4A (107511148): tubulin beta-4A chain [K07375]
- TUBB2A (107521721): tubulin beta-2A chain [K07375]
- TUBB2B (107521722): tubulin beta-2B chain [K07375]
- TUBB1 (107500090): tubulin beta-1 chain [K07375]
- TUBB6 (107497724): tubulin beta-6 chain isoform X2 [K07375]
- TUBB (107498082): tubulin beta chain [K07375]
- TP53 (107515689): cellular tumor antigen p53 isoform X1 [K04451]
- DUSP1 (107511030): dual specificity protein phosphatase 1 [K21278; EC 3.1.3.16, 3.1.3.48]
- NFE2L2 (107514669): nuclear factor erythroid 2-related factor 2 isoform X1 [K05638]
- TXN (107502633): thioredoxin [K03671]
- TXN2 (107519264): thioredoxin, mitochondrial [K03671]
- 107519554: thioredoxin-like [K03671]
- DAXX (107511976): death domain-associated protein 6 [K02308]
- MAP3K5 (107521291): mitogen-activated protein kinase kinase kinase 5 isoform X1 [K04426; EC 2.7.11.25]
- MAPK9 (107512328): mitogen-activated protein kinase 9 isoform X1 [K04440; EC 2.7.11.24]
- MAPK8 (107509910): mitogen-activated protein kinase 8 isoform X1 [K04440; EC 2.7.11.24]
- MAPK10 (107515392): mitogen-activated protein kinase 10 isoform X1 [K04440; EC 2.7.11.24]
- SOD1 (107519576): superoxide dismutase [Cu-Zn] [K04565; EC 1.15.1.1]
- KEAP1 (107515092): kelch-like ECH-associated protein 1 [K10456]

Compounds on the reference map, across all species:
ATP; Oxygen; ADP; Orthophosphate; Diphosphate; AMP; Hydrogen peroxide; Manganese; Calcium cation; L-Tyrosine; Diacylglycerol; Adenosine; 3,4-Dihydroxy-L-phenylalanine; 3',5'-Cyclic AMP; Superoxide; D-myo-Inositol 1,4,5-trisphosphate; Dopamine; 3,4-Dihydroxyphenylacetaldehyde; 1-Methyl-4-phenyl-1,2,3,6-tetrahydropyridine; Rotenone; 1-Methyl-4-phenylpyridinium; Paraquat; Maneb; Hydroxyl radical; Dopamine quinone; Reactive oxygen species

Related pathways:
- Oxidative phosphorylation; Tyrosine metabolism; Proteasome; Calcium signaling pathway; Ubiquitin mediated proteolysis; Mitophagy - animal; Protein processing in endoplasmic reticulum; Apoptosis; Dopaminergic synapse
